D-erythroascorbate biosynthesis in Furculomyces boomerangus

Class: Cofactor biosynthesis. Proteins placed by automatic annotation (unreviewed entries).

Sub-pathway: dehydro-D-arabinono-1,4-lactone from D-arabinose
Step 2 of 2: D-arabinono-1,4-lactone oxidase (EC 1.1.3.37). Genes: BB559_003902 (A0A2T9YI47)
  D-arabinono-1,4-lactone + O2 = dehydro-D-arabinono-1,4-lactone + H2O2 + H(+) [RHEA:23756]
